Phospholipid metabolism in Pseudomonas caspiana

Class: Lipid metabolism. Proteins placed by automatic annotation (unreviewed entries).

Member: acyl phosphate:glycerol-3-phosphate acyltransferase (EC 2.3.1.275). Genes: plsY (AUC60_14540, A0A1Y3P399)
  an acyl phosphate + sn-glycerol 3-phosphate = a 1-acyl-sn-glycero-3-phosphate + phosphate [RHEA:34075]
Member: phosphate acyltransferase (EC 2.3.1.274). Genes: plsX (AUC60_07660, A0A1Y3PCT4)
  a fatty acyl-[ACP] + phosphate = an acyl phosphate + holo-[ACP] [RHEA:42292]
